A KEGG organism pathway
Organism: Danaus plexippus (monarch butterfly) (Eukaryotes > Animals > Insects > Lepidoptera)
Genes are placed on KEGG's reference pathway by orthology. The organism may not use every step.

Reactions:
L-Tyrosine => L-Tyrosyl-tRNA(Tyr). ATP + L-Tyrosine + tRNA(Tyr) <=> AMP + Diphosphate + L-Tyrosyl-tRNA(Tyr) (R02918, EC 6.1.1.1). Catalysed by tyrosyl-tRNA synthetase: KGM_203115, KGM_214693.
L-Alanine => L-Alanyl-tRNA. ATP + L-Alanine + tRNA(Ala) <=> AMP + Diphosphate + L-Alanyl-tRNA (R03038, EC 6.1.1.7). Catalysed by alanyl-tRNA synthetase: KGM_204025, KGM_214171.
L-Arginine => L-Arginyl-tRNA(Arg). ATP + L-Arginine + tRNA(Arg) <=> AMP + Diphosphate + L-Arginyl-tRNA(Arg) (R03646, EC 6.1.1.19). Catalysed by arginyl-tRNA synthetase: KGM_209719.
L-Asparagine => L-Asparaginyl-tRNA(Asn). ATP + L-Asparagine + tRNA(Asn) <=> AMP + Diphosphate + L-Asparaginyl-tRNA(Asn) (R03648, EC 6.1.1.22). Catalysed by asparaginyl-tRNA synthetase: KGM_206870, KGM_207422.
L-Asparaginyl-tRNA(Asn) => L-Aspartyl-tRNA(Asn). L-Asparaginyl-tRNA(Asn) + L-Glutamate + Orthophosphate + ADP <=> L-Aspartyl-tRNA(Asn) + L-Glutamine + ATP + H2O (R04212, EC 6.3.5.6). Catalysed by aspartyl-tRNA(Asn)/glutamyl-tRNA(Gln) amidotransferase subunit A: KGM_201689; aspartyl-tRNA(Asn)/glutamyl-tRNA(Gln) amidotransferase subunit B: KGM_208409.
L-Cysteine => L-Cysteinyl-tRNA(Cys). ATP + L-Cysteine + tRNA(Cys) <=> AMP + Diphosphate + L-Cysteinyl-tRNA(Cys) (R03650, EC 6.1.1.16). Catalysed by cysteinyl-tRNA synthetase: KGM_211867, KGM_214514.
L-Glutamine => Glutaminyl-tRNA. ATP + L-Glutamine + tRNA(Gln) <=> AMP + Diphosphate + Glutaminyl-tRNA (R03652, EC 6.1.1.18). Catalysed by glutaminyl-tRNA synthetase: KGM_207451.
Glutaminyl-tRNA => L-Glutamyl-tRNA(Gln). Glutaminyl-tRNA + L-Glutamate + Orthophosphate + ADP <=> L-Glutamyl-tRNA(Gln) + L-Glutamine + ATP + H2O (R03905, EC 6.3.5.7). Catalysed by aspartyl-tRNA(Asn)/glutamyl-tRNA(Gln) amidotransferase subunit A: KGM_201689; aspartyl-tRNA(Asn)/glutamyl-tRNA(Gln) amidotransferase subunit B: KGM_208409.
Glycine => Glycyl-tRNA(Gly). ATP + Glycine + tRNA(Gly) <=> AMP + Diphosphate + Glycyl-tRNA(Gly) (R03654, EC 6.1.1.14). Catalysed by glycyl-tRNA synthetase: KGM_208779.
L-Histidine => L-Histidyl-tRNA(His). ATP + L-Histidine + tRNA(His) <=> AMP + Diphosphate + L-Histidyl-tRNA(His) (R03655, EC 6.1.1.21). Catalysed by histidyl-tRNA synthetase: KGM_212197.
L-Isoleucine => L-Isoleucyl-tRNA(Ile). ATP + L-Isoleucine + tRNA(Ile) <=> AMP + Diphosphate + L-Isoleucyl-tRNA(Ile) (R03656, EC 6.1.1.5). Catalysed by isoleucyl-tRNA synthetase: KGM_204818, KGM_210181, KGM_210182.
L-Leucine => L-Leucyl-tRNA. ATP + L-Leucine + tRNA(Leu) <=> AMP + Diphosphate + L-Leucyl-tRNA (R03657, EC 6.1.1.4). Catalysed by leucyl-tRNA synthetase: KGM_200737, KGM_203671.
L-Lysine => L-Lysyl-tRNA. ATP + L-Lysine + tRNA(Lys) <=> AMP + Diphosphate + L-Lysyl-tRNA (R03658, EC 6.1.1.6). Catalysed by lysyl-tRNA synthetase, class II: KGM_211109.
L-Methionine => L-Methionyl-tRNA. ATP + L-Methionine + tRNA(Met) <=> AMP + Diphosphate + L-Methionyl-tRNA (R03659, EC 6.1.1.10). Catalysed by methionyl-tRNA synthetase: KGM_206264, KGM_210187.
L-Methionyl-tRNA + 10-Formyltetrahydrofolate <=> Tetrahydrofolate + N-Formylmethionyl-tRNA (R03940, EC 2.1.2.9). Catalysed by methionyl-tRNA formyltransferase: KGM_208976.
L-Phenylalanine => L-Phenylalanyl-tRNA(Phe). ATP + L-Phenylalanine + tRNA(Phe) <=> AMP + Diphosphate + L-Phenylalanyl-tRNA(Phe) (R03660, EC 6.1.1.20). Catalysed by phenylalanyl-tRNA synthetase alpha chain: KGM_202350, KGM_204524; phenylalanyl-tRNA synthetase beta chain: KGM_208233.
L-Proline => L-Prolyl-tRNA(Pro). ATP + L-Proline + tRNA(Pro) <=> AMP + Diphosphate + L-Prolyl-tRNA(Pro) (R03661, EC 6.1.1.15). Catalysed by prolyl-tRNA synthetase: KGM_214446; bifunctional glutamyl/prolyl-tRNA synthetase: KGM_204192.
L-Serine => L-Seryl-tRNA(Ser). ATP + L-Serine + tRNA(Ser) <=> AMP + Diphosphate + L-Seryl-tRNA(Ser) (R03662, EC 6.1.1.11). Catalysed by seryl-tRNA synthetase: KGM_201661, KGM_214363.
L-Threonine => L-Threonyl-tRNA(Thr). ATP + L-Threonine + tRNA(Thr) <=> AMP + Diphosphate + L-Threonyl-tRNA(Thr) (R03663, EC 6.1.1.3). Catalysed by threonyl-tRNA synthetase: KGM_204649.
L-Tryptophan => L-Tryptophanyl-tRNA(Trp). ATP + L-Tryptophan + tRNA(Trp) <=> AMP + Diphosphate + L-Tryptophanyl-tRNA(Trp) (R03664, EC 6.1.1.2). Catalysed by tryptophanyl-tRNA synthetase: KGM_212352, KGM_214597.
L-Valine => L-Valyl-tRNA(Val). ATP + L-Valine + tRNA(Val) <=> AMP + Diphosphate + L-Valyl-tRNA(Val) (R03665, EC 6.1.1.9). Catalysed by valyl-tRNA synthetase: KGM_205500.
L-Aspartate => L-Aspartyl-tRNA(Asp). tRNA(Asp) + L-Aspartate + ATP <=> L-Aspartyl-tRNA(Asp) + Diphosphate + AMP (R05577, EC 6.1.1.12). Catalysed by aspartyl-tRNA synthetase: KGM_211403; aspartyl-tRNA synthetase: KGM_212525A, KGM_212525B.
L-Glutamate => L-Glutamyl-tRNA(Glu). tRNA(Glu) + L-Glutamate + ATP <=> L-Glutamyl-tRNA(Glu) + Diphosphate + AMP (R05578, EC 6.1.1.17). Catalysed by glutamyl-tRNA synthetase: KGM_202414, KGM_202415; bifunctional glutamyl/prolyl-tRNA synthetase: KGM_204192.
L-Serine => L-Seryl-tRNA(Sec). ATP + L-Serine + tRNA(Sec) <=> AMP + Diphosphate + L-Seryl-tRNA(Sec) (R08218, EC 6.1.1.11). Catalysed by seryl-tRNA synthetase: KGM_201661, KGM_214363.

Other genes on the map:
tRNA-Ala: tRNA-Ala [K14218]
tRNA-Arg: tRNA-Arg [K14219]
tRNA-Asp: tRNA-Asp [K14221]
tRNA-Cys: tRNA-Cys [K14222]
tRNA-Gln: tRNA-Gln [K14223]
tRNA-Glu: tRNA-Glu [K14224]
tRNA-Gly: tRNA-Gly [K14225]
tRNA-His: tRNA-His [K14226]
tRNA-Ile: tRNA-Ile [K14227]
tRNA-Leu-1: tRNA-Leu [K14228]
tRNA-Leu-2: tRNA-Leu [K14228]
tRNA-Lys: tRNA-Lys [K14229]
tRNA-Met: tRNA-Met [K14230]
tRNA-Phe: tRNA-Phe [K14231]
tRNA-Pro: tRNA-Pro [K14232]
tRNA-Ser-2: tRNA-Ser [K14233]
tRNA-Thr: tRNA-Thr [K14234]
tRNA-Trp: tRNA-Trp [K14235]
tRNA-Tyr: tRNA-Tyr [K14236]
tRNA-Val: tRNA-Val [K14237]

Name of this pathway: Aminoacyl-tRNA biosynthesis - Danaus plexippus (monarch butterfly)
KEGG pathway dpl00970
Class: Genetic Information Processing > Translation
